Organism: Kwoniella mangroviensis CBS 10435. Proteins placed by automatic annotation (unreviewed entries).

Other members. Genes: L486_08185 (A0A1B9IFQ9), L486_06157 (A0A1B9IKQ3)

Pathway: protein neddylation (protein modification) in Kwoniella mangroviensis CBS 10435.
